One subsystem of EMBL GEMs Anaerovirgula multivorans SCA, a genome-scale metabolic model of Anaerovirgula multivorans SCA: 12 reactions and 6 genes.
The model file names no subsystems; reactions are grouped by the subsystem or pathway that their identifiers have in BiGG, VMH, KEGG or MetaCyc, so a group may be only a fragment of its pathway.

1. 3  nucleotidase  3  AMP, EC 3.1.3.6
   H2O + 3'-AMP => Adenosine + Phosphate  (cytosol)
   Genes: WP_089284130.1

2. 3  nucleotidase  3  UMP, EC 3.1.3.6
   H2O + 3'-UMP => Phosphate + Uridine  (cytosol)
   Genes: WP_089284130.1

3. 3  nucleotidase  3  cMP, EC 3.1.3.6
   H2O + 3'-cmp => Cytidine + Phosphate  (cytosol)
   Genes: WP_089284130.1

4. 3  nucleotidase  guanosine 3  phosphate, EC 3.1.3.6
   H2O + 3'-GMP => Guanosine + Phosphate  (cytosol)
   Genes: WP_089284130.1

5. NAD kinase  GTP, EC 2.7.1.23
   GTP + NAD+ => GDP + H+ + NADP+  (cytosol)
   Genes: WP_089281541.1

6. NAD kinase  dATP, EC 2.7.1.23
   DATP + NAD+ => DADP + H+ + NADP+  (cytosol)
   Genes: WP_089281541.1

7. NAD kinase  dGTP, EC 2.7.1.23
   DGTP + NAD+ => DGDP + H+ + NADP+  (cytosol)
   Genes: WP_089281541.1

8. NAD kinase  dCTP, EC 2.7.1.23
   DCTP + NAD+ => DCDP + H+ + NADP+  (cytosol)
   Genes: WP_089281541.1

9. NAD kinase  dTTP, EC 2.7.1.23
   DTTP + NAD+ => DTDP + H+ + NADP+  (cytosol)
   Genes: WP_089281541.1

10. Phosphoribosylformylglycinamidine synthase, EC 6.3.5.3
   ATP + N2-Formyl-N1-(5-phospho-D-ribosyl)glycinamide + L-Glutamine + H2O => ADP + 2-(Formamido)-N1-(5-phospho-D-ribosyl)acetamidine + L-Glutamate + 2 H+ + Phosphate  (cytosol)
   Genes: WP_089284294.1 and WP_089284295.1 and WP_089284296.1

11. Phosphoribosylaminoimidazole synthetase, EC 6.3.3.1
   ATP + 2-(Formamido)-N1-(5-phospho-D-ribosyl)acetamidine => ADP + 5-amino-1-(5-phospho-D-ribosyl)imidazole + H+ + Phosphate  (cytosol)
   Genes: WP_089284341.1

12. Uricase, EC 1.7.3.3
   2 H2O + O2 + Urate => Allantoin + CO2 + Hydrogen peroxide  (cytosol)

Subsystem: Nucleotides and nucleic acids